UDP-alpha-D-xylose biosynthesis in Amblyomma americanum

Class: Nucleotide-sugar biosynthesis. Proteins placed by automatic annotation (unreviewed entries).

Sub-pathway: UDP-alpha-D-xylose from UDP-alpha-D-glucuronate
Step 1 of 1: UDP-glucuronate decarboxylase (EC 4.1.1.35). Genes: A0A0C9SFH2
  UDP-alpha-D-glucuronate + H(+) = UDP-alpha-D-xylose + CO2 [RHEA:23916]
